Proteasomal Pup-dependent pathway in Actinosynnema mirum DSM 43827

Class: Protein degradation. Proteins placed by automatic annotation (unreviewed entries).

Other members. Genes: pup (Amir_2240, C6WID7)
